LOC104827624 targets
Tarenaya hassleriana, PlantRegMap

Product: transcription factor ABA-INDUCIBLE bHLH-TYPE-like
Method: promoter scan with the factor's binding motif, no further support

Genes with the motif in their promoter (112):
LOC104798371, LOC104798948, LOC104799261, LOC104799937, LOC104800126, LOC104800206, LOC104800657, LOC104800861, LOC104801104, LOC104801606, LOC104801728, LOC104801971, LOC104801972, LOC104802015, LOC104802127, LOC104802182, LOC104802399, LOC104802495, LOC104802510, LOC104802520, LOC104802534, LOC104802982, LOC104803432, LOC104804454, LOC104804456,
LOC104805182, LOC104805264, LOC104805326, LOC104805710, LOC104805711, LOC104805845, LOC104806290, LOC104806429, LOC104806681, LOC104807511, LOC104807550, LOC104807737, LOC104807738, LOC104807897, LOC104807899, LOC104807955, LOC104808508, LOC104808825, LOC104809733, LOC104809736, LOC104810087, LOC104810249, LOC104810675, LOC104810693, LOC104810898,
LOC104810967, LOC104810969, LOC104811214, LOC104811263, LOC104811309, LOC104811611, LOC104811620, LOC104812185, LOC104812799, LOC104812804, LOC104813568, LOC104813922, LOC104813931, LOC104813990, LOC104813991, LOC104814010, LOC104814955, LOC104815084, LOC104815363, LOC104815691, LOC104815841, LOC104816054, LOC104816447, LOC104817069, LOC104817262,
LOC104817417, LOC104817506, LOC104817930, LOC104817962, LOC104818288, LOC104818448, LOC104818476, LOC104818935, LOC104819101, LOC104819264, LOC104819303, LOC104819504, LOC104819514, LOC104820988, LOC104821025, LOC104821034, LOC104821921, LOC104822192, LOC104822304, LOC104822984, LOC104822986, LOC104823047, LOC104823253, LOC104823256, LOC104823543,
LOC104823906, LOC104824400, LOC104825174, LOC104825244, LOC104825358, LOC104825702, LOC104825781, LOC104825792, LOC104826197, LOC104827438, LOC104827549, LOC104827692
